One subsystem of AGORA2 Enorma massiliensis ERR1022365, a genome-scale metabolic model of Enorma massiliensis ERR1022365, version 2.01: 18 reactions and 4 genes.

reaction | equation | compartment | EC | gene rule | PMID
Hydrolysis of L-alanyl-L-aspartate | L-alanyl-L-aspartate + H2O <=> L-alanine + L-aspartate | cytosol | 3.4.11.23 | ERR1022365.contigs.RAST.CDS.657 or (ERR1022365.contigs.RAST.CDS.2028 or ERR1022365.contigs.RAST.CDS.1566) or ERR1022365.contigs.RAST.CDS.822 | -
Hydrolysis of L-alanyl-L-glutamine | L-alanyl-L-glutamine + H2O <=> L-alanine + L-glutamine | cytosol | 3.4.11.23 | ERR1022365.contigs.RAST.CDS.657 or (ERR1022365.contigs.RAST.CDS.2028 or ERR1022365.contigs.RAST.CDS.1566) or ERR1022365.contigs.RAST.CDS.822 | -
Hydrolysis of L-alanyl-L-glutamate | L-alanyl-L-glutamate + H2O <=> L-alanine + L-glutamate | cytosol | 3.4.11.23 | ERR1022365.contigs.RAST.CDS.657 or (ERR1022365.contigs.RAST.CDS.1566 or ERR1022365.contigs.RAST.CDS.2028) or ERR1022365.contigs.RAST.CDS.822 | -
Hydrolysis of L-alanylglycine | L-alanylglycine + H2O <=> L-alanine + Glycine | cytosol | 3.4.11.23 | ERR1022365.contigs.RAST.CDS.657 or (ERR1022365.contigs.RAST.CDS.1566 or ERR1022365.contigs.RAST.CDS.2028) or ERR1022365.contigs.RAST.CDS.822 | -
Hydrolysis of L-alanyl-L-histidine | L-alanyl-L-histidine + H2O <=> L-alanine + L-histidine | cytosol | 3.4.11.23 | ERR1022365.contigs.RAST.CDS.657 or (ERR1022365.contigs.RAST.CDS.2028 or ERR1022365.contigs.RAST.CDS.1566) or ERR1022365.contigs.RAST.CDS.822 | -
Hydrolysis of L-alanyl-L-leucine | L-alanyl-L-leucine + H2O <=> L-alanine + L-leucine | cytosol | 3.4.11.23 | ERR1022365.contigs.RAST.CDS.657 or (ERR1022365.contigs.RAST.CDS.2028 or ERR1022365.contigs.RAST.CDS.1566) or ERR1022365.contigs.RAST.CDS.822 | -
Hydrolysis of L-alanyl-L-threonine | L-alanyl-L-threonine + H2O <=> L-alanine + L-threonine | cytosol | 3.4.11.23 | ERR1022365.contigs.RAST.CDS.657 or (ERR1022365.contigs.RAST.CDS.2028 or ERR1022365.contigs.RAST.CDS.1566) or ERR1022365.contigs.RAST.CDS.822 | -
Hydrolysis of L-methionyl-L-alanine | H2O + L-methionyl-L-alanine <=> L-alanine + L-methionine | cytosol | 3.4.11.23 | ERR1022365.contigs.RAST.CDS.657 or (ERR1022365.contigs.RAST.CDS.2028 or ERR1022365.contigs.RAST.CDS.1566) or ERR1022365.contigs.RAST.CDS.822 | -
Hydrolysis of Glycyl-L-methionine | Glycyl-L-methionine + H2O <=> Glycine + L-methionine | cytosol | 3.4.11.23 | ERR1022365.contigs.RAST.CDS.657 or (ERR1022365.contigs.RAST.CDS.1566 or ERR1022365.contigs.RAST.CDS.2028) or ERR1022365.contigs.RAST.CDS.822 | -
Hydrolysis of Glycyl-L-asparagine | Glycyl-L-asparagine + H2O <=> L-asparagine + Glycine | cytosol | 3.4.11.23 | ERR1022365.contigs.RAST.CDS.657 or (ERR1022365.contigs.RAST.CDS.1566 or ERR1022365.contigs.RAST.CDS.2028) or ERR1022365.contigs.RAST.CDS.822 | -
Hydrolysis of Glycyl-L-aspartate | Glycyl-L-aspartate + H2O <=> L-aspartate + Glycine | cytosol | 3.4.11.23 | ERR1022365.contigs.RAST.CDS.657 or (ERR1022365.contigs.RAST.CDS.1566 or ERR1022365.contigs.RAST.CDS.2028) or ERR1022365.contigs.RAST.CDS.822 | -
Hydrolysis of Glycyl-L-glutamine | Glycyl-L-glutamine + H2O <=> L-glutamine + Glycine | cytosol | 3.4.11.23 | ERR1022365.contigs.RAST.CDS.657 or (ERR1022365.contigs.RAST.CDS.2028 or ERR1022365.contigs.RAST.CDS.1566) or ERR1022365.contigs.RAST.CDS.822 | -
Hydrolysis of Glycyl-L-glutamate | Glycyl-L-glutamate + H2O <=> L-glutamate + Glycine | cytosol | 3.4.11.23 | ERR1022365.contigs.RAST.CDS.657 or (ERR1022365.contigs.RAST.CDS.2028 or ERR1022365.contigs.RAST.CDS.1566) or ERR1022365.contigs.RAST.CDS.822 | -
Hydrolysis of Glycylleucine | Glycylleucine + H2O <=> Glycine + L-leucine | cytosol | 3.4.11.2 | ERR1022365.contigs.RAST.CDS.657 or (ERR1022365.contigs.RAST.CDS.1566 or ERR1022365.contigs.RAST.CDS.2028) or ERR1022365.contigs.RAST.CDS.822 | -
Hydrolysis of Glycylphenylalanine | Glycylphenylalanine + H2O <=> Glycine + L-phenylalanine | cytosol | 3.4.11.2 | ERR1022365.contigs.RAST.CDS.657 or (ERR1022365.contigs.RAST.CDS.2028 or ERR1022365.contigs.RAST.CDS.1566) or ERR1022365.contigs.RAST.CDS.822 | -
Hydrolysis of Prolylglycine | Glycylproline + H2O <=> Glycine + L-proline | cytosol | 3.4.13.18 | ERR1022365.contigs.RAST.CDS.657 or (ERR1022365.contigs.RAST.CDS.2028 or ERR1022365.contigs.RAST.CDS.1566) or ERR1022365.contigs.RAST.CDS.822 | -
Hydrolysis of Glycyl-L-tyrosine | Glycyl-L-tyrosine + H2O <=> Glycine + L-tyrosine | cytosol | 3.4.11.23 | ERR1022365.contigs.RAST.CDS.657 or (ERR1022365.contigs.RAST.CDS.1566 or ERR1022365.contigs.RAST.CDS.2028) or ERR1022365.contigs.RAST.CDS.822 | -
Gly-Cys aminopeptidase | Gly-Cys + H2O => L-cysteine + Glycine | cytosol | - | ERR1022365.contigs.RAST.CDS.657 or (ERR1022365.contigs.RAST.CDS.2028 or ERR1022365.contigs.RAST.CDS.1566) or ERR1022365.contigs.RAST.CDS.822 | -

Subsystem: Peptide metabolism